Glycolysis in Sphingomonas paucimobilis NBRC 13935

Class: Carbohydrate degradation. Proteins placed by automatic annotation (unreviewed entries).

Sub-pathway: D-glyceraldehyde 3-phosphate and glycerone phosphate from D-glucose
Step 2 of 4: glucose-6-phosphate isomerase (EC 5.3.1.9). Genes: pgi (SP6_02_00010, A0A0C9LZH0), tal (SP6_43_00650, A0A0C9NE70)
  alpha-D-glucose 6-phosphate = beta-D-fructose 6-phosphate [RHEA:11816]

Sub-pathway: D-glyceraldehyde 3-phosphate from glycerone phosphate
Step 1 of 1: triose-phosphate isomerase (EC 5.3.1.1). Genes: tpiA (SP6_50_00120, A0A0C9NFI1)
  D-glyceraldehyde 3-phosphate = dihydroxyacetone phosphate [RHEA:18585]

Sub-pathway: pyruvate from D-glyceraldehyde 3-phosphate
Step 2 of 5: phosphoglycerate kinase (EC 2.7.2.3). Genes: pgk (SP6_50_00610, A0A0C9MWR7)
  (2R)-3-phosphoglycerate + ATP = (2R)-3-phospho-glyceroyl phosphate + ADP [RHEA:14801]
Step 3 of 5: phosphoglycerate mutase (2,3-diphosphoglycerate-dependent) (EC 5.4.2.11); phosphoglycerate mutase (2,3-diphosphoglycerate-independent) (EC 5.4.2.12). Genes: gpmA (SP6_20_00130, A0A0C9N1U7), gpmA (SP6_43_00620, A0A0C9N4S0)
  (2R)-2-phosphoglycerate = (2R)-3-phosphoglycerate [RHEA:15901]
Step 4 of 5: phosphopyruvate hydratase (EC 4.2.1.11). Genes: eno (SP6_14_00810, A0A0C9M0R6)
  (2R)-2-phosphoglycerate = phosphoenolpyruvate + H2O [RHEA:10164]
Step 5 of 5: pyruvate kinase (EC 2.7.1.40). Genes: pyk (SP6_58_00650, A0A0C9M5H2)
  pyruvate + ATP = phosphoenolpyruvate + ADP + H(+) [RHEA:18157]
